Oribacterium_sp._NK2B42_[OrispNK2B42_FD]-draft (thh32/MiMiC2): TRPSYN-PWY2
Organism: Oribacterium sp. NK2B42
4 reactions and 4 genes.

reaction | equation | compartment | EC | gene rule | PMID
N-(5-Phospho-D-ribosyl)anthranilate:pyrophosphate phosphoribosyl-transferase | PRPP + Anthranilate => PPi + H+ + N-5-phosphoribosyl-anthranilate | cytosol | 2.4.2.18 | scaffold00077_832_1809 | -
(1S,2R)-1-C-(indol-3-yl)glycerol 3-phosphate D-glyceraldehyde-3-phosphate-lyase | Indoleglycerol phosphate <=> indol + Glyceraldehyde3-phosphate | cytosol | 4.2.1.20 | (scaffold00001_189658_190929 or scaffold00077_2708_3850) and scaffold00077_3898_4647 | -
L-serine hydro-lyase (adding indole; L-tryptophan-forming) | L-Serine + indol => H2O + L-Tryptophan | cytosol | 4.2.1.122 | (scaffold00001_189658_190929 or scaffold00077_2708_3850) and scaffold00077_3898_4647 | -
L-serine hydro-lyase [adding 1-C-(indol-3-yl)glycerol 3-phosphate; L-tryptophan and glyceraldehyde-3-phosphate-forming] | L-Serine + Indoleglycerol phosphate => H2O + L-Tryptophan + Glyceraldehyde3-phosphate | cytosol | 4.2.1.20 | (scaffold00001_189658_190929 or scaffold00077_2708_3850) and scaffold00077_3898_4647 | -